Prostaglandin biosynthesis in Rhodnius prolixus

Class: Lipid metabolism. Proteins placed by automatic annotation (unreviewed entries).

Member: prostaglandin-E synthase (EC 5.3.99.3). Genes: RPRC012278 (T1I7K6)
  prostaglandin H2 = prostaglandin E2 [RHEA:12893]
  prostaglandin H2 = (12S)-hydroxy-(5Z,8E,10E)-heptadecatrienoate + malonaldehyde [RHEA:48644]
